Organism: Lacticaseibacillus sharpeae JCM 1186 = DSM 20505. Proteins placed by automatic annotation (unreviewed entries).

Other members. Genes: acpP (FC18_GL000018, A0A0R1ZP53)

Pathway: fatty acid biosynthesis (lipid metabolism) in Lacticaseibacillus sharpeae JCM 1186 = DSM 20505.
